Organism: Theileria orientalis strain Shintoku. Proteins placed by automatic annotation (unreviewed entries).

Member: 2-methoxy-6-polyprenyl-1,4-benzoquinol methylase (EC 2.1.1.201). Genes: TOT_040000123 (J4C484)
  a 2-methoxy-6-(all-trans-polyprenyl)benzene-1,4-diol + S-adenosyl-L-methionine = a 5-methoxy-2-methyl-3-(all-trans-polyprenyl)benzene-1,4-diol + S-adenosyl-L-homocysteine + H(+) [RHEA:28286]
Member: 3-demethylubiquinol 3-O-methyltransferase (EC 2.1.1.64); polyprenyldihydroxybenzoate methyltransferase (EC 2.1.1.114). Genes: TOT_020001032 (J4C7Z7)
  a 3-demethylubiquinol + S-adenosyl-L-methionine = a ubiquinol + S-adenosyl-L-homocysteine + H(+) [RHEA:44380]
  a 3-demethylubiquinone + S-adenosyl-L-methionine = a ubiquinone + S-adenosyl-L-homocysteine [RHEA:81215]
  a 3,4-dihydroxy-5-(all-trans-polyprenyl)benzoate + S-adenosyl-L-methionine = a 4-hydroxy-3-methoxy-5-(all-trans-polyprenyl)benzoate + S-adenosyl-L-homocysteine + H(+) [RHEA:44452]
Member: 4-hydroxybenzoate polyprenyltransferase (EC 2.5.1.39). Genes: TOT_030000075 (J4C8H8)
  an all-trans-polyprenyl diphosphate + 4-hydroxybenzoate = a 4-hydroxy-3-(all-trans-polyprenyl)benzoate + diphosphate [RHEA:44504]

Pathway: ubiquinone biosynthesis (cofactor biosynthesis) in Theileria orientalis strain Shintoku.
